Lipoprotein biosynthesis (N-acyl transfer) in Legionella tucsonensis

Class: Protein modification. Proteins placed by automatic annotation (unreviewed entries).

Member: apolipoprotein N-acyltransferase (EC 2.3.1.269). Genes: lnt (Ltuc_1370, A0A0W0ZXQ5)
  N-terminal S-1,2-diacyl-sn-glyceryl-L-cysteinyl-[lipoprotein] + a glycerophospholipid = N-acyl-S-1,2-diacyl-sn-glyceryl-L-cysteinyl-[lipoprotein] + a 2-acyl-sn-glycero-3-phospholipid + H(+) [RHEA:48228]
